Organism: Eucalyptus grandis
Source: MapMan bin assignment (PLAZA 5.0)

Complex/Cyclosome (APC/C)-dependent ubiquitination (30):
Eucgr.E03552, Eucgr.B00325, LOC104434296, LOC104441819, LOC104436576, Eucgr.C00011, LOC104445554, LOC104418132, LOC104442267, Eucgr.E03560, LOC104448550, LOC104421800, LOC104441056, LOC104423048, Eucgr.C02462, LOC104421489, LOC104425820, Eucgr.D02667, LOC104428397, Eucgr.E01958, LOC104442430, LOC104454403, Eucgr.C02311, LOC104454306, Eucgr.L00388,
LOC104419730, LOC104445189, LOC104437473, Eucgr.E03557, LOC104450300

MapMan bin: Cell cycle organisation > mitosis and meiosis > metaphase to anaphase transition
Identifier: 13.3.3
Parent bin: Cell cycle organisation > mitosis and meiosis
Child terms with annotated genes: Cell cycle organisation > mitosis and meiosis > metaphase to anaphase transition > Anaphase-Promoting Complex/Cyclosome (APC/C)-dependent ubiquitination (30)
